# Cellular respiration > oxidative phosphorylation > cytochrome c > CCM cytochrome c maturation system (system I) > heme chaperone (CcmE)

Organism: Oryza sativa Kitaake
Source: MapMan bin assignment (PLAZA 5.0)

Genes assigned to this bin (1):
- OsKitaake10g179900

Identifier: 2.4.4.2.2
Parent bin: Cellular respiration > oxidative phosphorylation > cytochrome c > CCM cytochrome c maturation system (system I)
